Pinene, camphor and geraniol degradation - Mycobacterium tuberculosis H37Rv
KEGG pathway mtu00907
Organism: Mycobacterium tuberculosis H37Rv (Prokaryotes > Bacteria > Actinomycetota > Mycobacterium)
Derived from the reference map by orthology, which does not show that the pathway is active here.
Class: Metabolism > Metabolism of terpenoids and polyketides

[Reactions]
* 7-Methyl-3-oxo-6-octenoyl-CoA => 5-Methylhex-4-enoyl-CoA. 7-Methyl-3-oxo-6-octenoyl-CoA + CoA <=> 5-Methylhex-4-enoyl-CoA + Acetyl-CoA (R08091, EC 2.3.1.16). Catalysed by acetyl-CoA acyltransferase: ltp1 (Rv2790c).
* (2E)-5-Methylhexa-2,4-dienoyl-CoA => 3-Hydroxy-5-methylhex-4-enoyl-CoA. (2E)-5-Methylhexa-2,4-dienoyl-CoA + H2O <=> 3-Hydroxy-5-methylhex-4-enoyl-CoA (R08093, EC 4.2.1.17). Catalysed by enoyl-CoA hydratase: echA8 (Rv1070c), echA14 (Rv2486), echA12 (Rv1472), echA17 (Rv3039c); 3-hydroxyacyl-CoA dehydrogenase / enoyl-CoA hydratase / 3-hydroxybutyryl-CoA epimerase: fadB (Rv0860).
* 3-Hydroxy-5-methylhex-4-enoyl-CoA => 5-Methyl-3-oxo-4-hexenoyl-CoA. 3-Hydroxy-5-methylhex-4-enoyl-CoA + NAD+ <=> 5-Methyl-3-oxo-4-hexenoyl-CoA + NADH + H+ (R08094, EC 1.1.1.35). Catalysed by 3-hydroxyacyl-CoA dehydrogenase / enoyl-CoA hydratase / 3-hydroxybutyryl-CoA epimerase: fadB.
* 5-Methyl-3-oxo-4-hexenoyl-CoA => 3-Methylcrotonyl-CoA. 5-Methyl-3-oxo-4-hexenoyl-CoA + CoA <=> 3-Methylcrotonyl-CoA + Acetyl-CoA (R08095, EC 2.3.1.16). Catalysed by acetyl-CoA acyltransferase: ltp1.
* cis-2-Methyl-5-isopropylhexa-2,5-dienoyl-CoA => 3-Hydroxy-2,6-dimethyl-5-methylene-heptanoyl-CoA. cis-2-Methyl-5-isopropylhexa-2,5-dienoyl-CoA + H2O <=> 3-Hydroxy-2,6-dimethyl-5-methylene-heptanoyl-CoA (R06411, EC 4.2.1.17). Catalysed by enoyl-CoA hydratase: echA8, echA14, echA12, echA17; 3-hydroxyacyl-CoA dehydrogenase / enoyl-CoA hydratase / 3-hydroxybutyryl-CoA epimerase: fadB.
* trans-2-Methyl-5-isopropylhexa-2,5-dienoyl-CoA => 3-Hydroxy-2,6-dimethyl-5-methylene-heptanoyl-CoA. trans-2-Methyl-5-isopropylhexa-2,5-dienoyl-CoA + H2O <=> 3-Hydroxy-2,6-dimethyl-5-methylene-heptanoyl-CoA (R06412, EC 4.2.1.17). Catalysed by enoyl-CoA hydratase: echA8, echA14, echA12, echA17; 3-hydroxyacyl-CoA dehydrogenase / enoyl-CoA hydratase / 3-hydroxybutyryl-CoA epimerase: fadB.
